Phenylacetate degradation in Saccharopolyspora erythraea NRRL 2338

Class: Aromatic compound metabolism. Proteins placed by automatic annotation (unreviewed entries).

Member: phenylacetate--CoA ligase (EC 6.2.1.30). Genes: paaK-2 (SACE_1120, A4F8S6), paaK (SACE_3542, A4FFJ1)
  2-phenylacetate + ATP + CoA = phenylacetyl-CoA + AMP + diphosphate [RHEA:20956]
